Fatty acids biosynthesis in Fretibacterium fastidiosum SGP1

Genome GCF_000210715.1 (Synergistota); 7 of 15 orthologous groups present.

- AccB, Biotin carboxyl carrier protein (COG0511): SY1_RS05650 (WP_208874001.1, 36 aa)
- FabD, Malonyl CoA-acyl carrier protein transacylase (COG0331; EC 2.3.1.39): SY1_RS03350 (WP_015556184.1, 315 aa)
  holo-[ACP] + malonyl-CoA = malonyl-[ACP] + CoA
- FabH, 3-oxoacyl-[acyl-carrier-protein] synthase III (COG0332; EC 2.3.1.41;EC 2.3.1.180): SY1_RS06885 (WP_015556595.1, 342 aa), SY1_RS06895 (WP_015556597.1, 357 aa)
  a fatty acyl-[ACP] + malonyl-[ACP] + H(+) = a 3-oxoacyl-[ACP] + holo-[ACP] + CO2; malonyl-[ACP] + acetyl-CoA + H(+) = 3-oxobutanoyl-[ACP] + CO2 + CoA
- FabG, 3-oxoacyl-[acyl-carrier-protein] reductase (COG1028; EC 1.1.1.100): SY1_RS01050 (WP_015555895.1, 257 aa), SY1_RS01070 (WP_015555899.1, 250 aa), SY1_RS03020 (WP_015556137.1, 248 aa), SY1_RS03345 (WP_015556183.1, 246 aa), SY1_RS06875 (WP_208874018.1, 189 aa)
  a (3R)-hydroxyacyl-[ACP] + NADP(+) = a 3-oxoacyl-[ACP] + NADPH + H(+)
- FabA, 3-hydroxymyristoyl/3-hydroxydecanoyl-[acyl carrier protein] dehydratase (COG0764; EC 4.2.1.59): SY1_RS04880 (WP_243440584.1, 151 aa)
  a (3R)-hydroxyacyl-[ACP] = a (2E)-enoyl-[ACP] + H2O
- FabB, 3-oxoacyl-[acyl-carrier-protein] synthase (COG0304; EC 2.3.1.41): SY1_RS03335 (WP_015556181.1, 414 aa)
  a fatty acyl-[ACP] + malonyl-[ACP] + H(+) = a 3-oxoacyl-[ACP] + holo-[ACP] + CO2
- AcpP, Acyl carrier protein (COG0236): SY1_RS03340 (WP_015556182.1, 83 aa), SY1_RS06850 (WP_015556591.1, 74 aa)
Not found in this genome: AccA (COG0825), AccC (COG0439), AccD (COG0777), FabI (COG0623), PaaJ (COG0183), FadB (COG1250), CaiD (COG1024), CaiA (COG1960)
